Flagellar assembly - Bacillus shivajii
KEGG pathway bshi02040
Organism: Bacillus shivajii (Prokaryotes > Bacteria > Bacilli > Bacillus)
Projected from a reference pathway through KEGG orthologs, so not all of it need apply to this organism.
Only part of this genome's gene assignments is listed here.
Class: Cellular Processes > Cell motility

Genes:
* flgB (LGQ02_12745): flagellar basal-body rod protein FlgB [K02387]
* flgC (LGQ02_12740): flagellar basal-body rod protein FlgC [K02388]
* flgD (LGQ02_12695): flagellar basal-body rod modification protein FlgD [K02389]
* flgK (LGQ02_18085): flagellar hook-associated protein 1 [K02396]
* flgL (LGQ02_18080): flagellar hook-associated protein 3 FlgL [K02397]
* flgM (LGQ02_18095): negative regulator of flagellin synthesis FlgM [K02398]
* flhA (LGQ02_12630): flagellar biosynthesis protein FlhA [K02400]
* flhB (LGQ02_12635): flagellar biosynthesis protein FlhB [K02401]
* LGQ02_18055: flagellin [K02406]
* LGQ02_18030: flagellar hook-associated protein 2 [K02407]
* fliE (LGQ02_12735): flagellar hook-basal body complex protein FliE [K02408]
* fliF (LGQ02_12730): flagellar M-ring protein FliF [K02409]
* fliG (LGQ02_12725): flagellar motor switch protein FliG [K02410]
* fliH (LGQ02_12720): flagellar assembly protein FliH [K02411]
* fliI (LGQ02_12715): flagellar protein export ATPase FliI [K02412; EC 7.4.2.8]
* fliJ (LGQ02_12710): flagellar protein FliJ [K02413]
* LGQ02_12700: flagellar hook-length control protein FliK [K02414]
* fliL (LGQ02_12675): flagellar protein FliL [K02415]
* fliM (LGQ02_12670): flagellar motor switch protein FliM [K02416]
* fliY (LGQ02_12665): flagellar motor switch protein FliN [K02417]
* fliP (LGQ02_12650): flagellar biosynthesis protein FliP [K02419]
* fliQ (LGQ02_12645): flagellar biosynthesis protein FliQ [K02420]
* fliR (LGQ02_12640): flagellar biosynthesis protein FliR [K02421]
* fliS (LGQ02_07805): flagellar secretion chaperone FliS [K02422]
* fliS (LGQ02_17985): flagellar secretion chaperone FliS [K02422]
* LGQ02_02675: transporter substrate-binding domain-containing protein [K02424]
* LGQ02_03460: transporter substrate-binding domain-containing protein [K02424]
* motP (LGQ02_15870): flagellar motor protein MotP [K02556]
* motB (LGQ02_15865): flagellar motor protein MotB [K02557]
* rpoD (LGQ02_07060): RNA polymerase primary sigma factor [K03086]
* rpoN (LGQ02_17730): RNA polymerase sigma-54 factor [K03092]
